Organism: Cucumis sativus L.
Source: MapMan bin assignment (PLAZA 5.0)

Genes assigned to this bin (1):
- CsaV3_6G053010

MapMan bin: Photosynthesis > photophosphorylation > Cytb6/f to PS-I electron carriers > cytochrome hemoprotein (Cytc6a)
Identifier: 1.1.3.2
Parent bin: Photosynthesis > photophosphorylation > Cytb6/f to PS-I electron carriers
